A KEGG organism pathway
Organism: Rhodophyticola porphyridii (Prokaryotes > Bacteria > Alphaproteobacteria > Rhodophyticola)
Derived from the reference map by orthology, which does not show that the pathway is active here.
Only part of this genome's gene assignments is listed here.

Interactions and regulation (reference wiring, genes placed by orthology):
Key: -> activation, -| inhibition, => induced expression, =| repressed expression, --- binding, -+- dissociation, ..> indirect effect, -/- lost interaction, ... state change.
ABWH90_04830 [fliG] ..> motA

Genes:
ABWH90_04830: FliG C-terminal domain-containing protein [K02410]
motA (ABWH90_15935): chemotaxis protein MotA [K02556]

This pathway is Bacterial chemotaxis - Rhodophyticola porphyridii.
KEGG pathway rpoh02030
Class: Cellular Processes > Cell motility

Chemotaxis is the process by which cells sense chemical gradients in their environment and then move towards more favorable conditions. In chemotaxis, events at the receptors control autophosphorylation of the CheA histidine kinase, and the phosphohistidine is the substrate for the response regulator CheY, which catalyzes the transfer of the phosphoryl group to a conserved aspartate. The resulting CheY-P can interact with the switch mechanism in the motor. This interaction causes a change in behavior, such as in direction or speed of rotation of flagella.
